NAD biosynthesis in Paraflavitalea soli 5GH32-13

Genome GCF_003555545.1 (Bacteroidota); 9 of 9 orthologous groups present.

- NadB, Aspartate oxidase (COG0029; EC 1.4.3.16): D3H65_RS24995 (WP_119052919.1, 543 aa)
- NadA, Quinolinate synthase (COG0379; EC 2.5.1.72): D3H65_RS23000 (WP_119052563.1, 336 aa)
- NadC, Nicotinate-nucleotide pyrophosphorylase (COG0157; EC 2.4.2.19): D3H65_RS26215 (WP_119054665.1, 284 aa)
- PncB, Nicotinate phosphoribosyltransferase (COG1488; EC 6.3.4.21): D3H65_RS23150 (WP_119052589.1, 481 aa)
- NadD, Nicotinate mononucleotide adenylyltransferase (COG1057; EC 2.7.7.18): D3H65_RS23025 (WP_119052566.1, 191 aa)
- NadE, NAD+ synthase (COG0171; EC 6.3.1.5): D3H65_RS20630 (WP_119052127.1, 580 aa)
- NadR, Nicotinamide mononucleotide adenylyltransferase (COG1056; EC 2.7.7.1): D3H65_RS23130 (WP_119052585.1, 334 aa), D3H65_RS23155 (WP_119052590.1, 301 aa)
- PncC, Nicotinamide mononucleotide deamidase (COG1546; EC 3.5.1.42): D3H65_RS01255 (WP_119048520.1, 161 aa), D3H65_RS14420 (WP_119050983.1, 418 aa)
- NadR3, Ribosylnicotinamide kinase (COG3172; EC 2.7.1.22): D3H65_RS22880 (WP_119052541.1, 180 aa), D3H65_RS23130 (WP_119052585.1, 334 aa)
